LPS core biosynthesis in Cohaesibacter celericrescens

Class: Bacterial outer membrane biogenesis. Proteins placed by automatic annotation (unreviewed entries).

Member: lipid IVA 3-deoxy-D-manno-octulosonic acid transferase (EC 2.4.99.12). Genes: C0081_22370 (A0A2N5XKP8)
  lipid IVA (E. coli) + CMP-3-deoxy-beta-D-manno-octulosonate = alpha-Kdo-(2->6)-lipid IVA (E. coli) + CMP + H(+) [RHEA:28066]
